# Lipid metabolism > lipid degradation > sphingolipid degradation > sphingosine kinase

Organism: Saccharum spontaneum
Source: MapMan bin assignment (PLAZA 5.0)

Genes assigned to this bin (3):
- Sspon.02G0005270-3D
- Sspon.03G0005360-1A
- Sspon.03G0005360-3D

Identifier: 5.7.5.3
Parent bin: Lipid metabolism > lipid degradation > sphingolipid degradation
